Transport, periplasmatic in Parabacteroides merdae ERR2230111
Subsystem of AGORA2 Parabacteroides merdae ERR2230111, a genome-scale metabolic model of Parabacteroides merdae ERR2230111, version 2.01. It holds 199 reactions.
Reactions are grouped by the subsystem they have in other AGORA2 strains.

- (S)-propane-1,2-diol [extracellular] ⇌ (S)-propane-1,2-diol [periplasm]. (S)-propane-1,2-diol diffusion extracellular to periplasm, no gene assigned.
- (S)-propane-1,2-diol [periplasm] ⇌ (S)-propane-1,2-diol [cytoplasm]. S-Propane-1,2-diol facilitated transport, periplasmatic, no gene assigned.
- meso-2,6-Diaminoheptanedioate [extracellular] ⇌ meso-2,6-Diaminoheptanedioate [periplasm]. meso-2,6-Diaminoheptanedioate diffusion extracellular to periplasm, no gene assigned.
- meso-2,6-Diaminoheptanedioate [periplasm] + proton [periplasm] ⇌ meso-2,6-Diaminoheptanedioate [cytoplasm] + proton [cytoplasm]. meso-2,6-Diaminoheptanedioate transport via proton symport, reversible, periplasmatic, no gene assigned.
- 4-Aminobutanoate [extracellular] ⇌ 4-Aminobutanoate [periplasm]. 4-Aminobutanoate diffusion extracellular to periplasm, no gene assigned.
- 4-Aminobutanoate [periplasm] + proton [periplasm] ⇌ 4-Aminobutanoate [cytoplasm] + proton [cytoplasm]. Transport of 4-Aminobutyrate  via Proton Symport, Reversible, periplasmatic, no gene assigned.
- Acetate [extracellular] ⇌ Acetate [periplasm]. acetate diffusion extracellular to periplasm, no gene assigned.
- Acetate [periplasm] ⇌ Acetate [cytoplasm]. acetate transporter, periplasmatic, no gene assigned.
- Adenine [extracellular] ⇌ Adenine [periplasm]. Adenine diffusion extracellular to periplasm, no gene assigned.
- Adenosine [extracellular] ⇌ Adenosine [periplasm]. Adenosine diffusion extracellular to periplasm, no gene assigned.
- Adenosine [periplasm] + proton [periplasm] ⇌ Adenosine [cytoplasm] + proton [cytoplasm]. Adenosine Transport Cnt3, periplasmatic, no gene assigned.
- Adenosylcobalamin [extracellular] ⇌ Adenosylcobalamin [periplasm]. Adenosylcobalamin diffusion extracellular to periplasm, no gene assigned.
- Adenosylcobalamin [periplasm] + ATP [cytoplasm] + Water [cytoplasm] → Adenosylcobalamin [cytoplasm] + ADP [cytoplasm] + proton [cytoplasm] + hydrogenphosphate [cytoplasm]. Adenosylcobalamin transport via ABC system, periplasmatic, no gene assigned.
- L-alanine [extracellular] ⇌ L-alanine [periplasm]. L-alanine diffusion extracellular to periplasm, no gene assigned.
- L-alanine [periplasm] + proton [periplasm] ⇌ L-alanine [cytoplasm] + proton [cytoplasm]. L-Alanine Reversible Transport via Proton Symport, periplasmatic, no gene assigned.
- Larch arabinogalactan [extracellular] ⇌ Larch arabinogalactan [periplasm]. Larch arabinogalactan, gal/ara 6:1, small amount of glcur, MW ~ 116000 diffusion extracellular to periplasm, no gene assigned.
- Arabinotriose [extracellular] ⇌ Arabinotriose [periplasm]. Arabinotriose diffusion extracellular to periplasm, no gene assigned.
- L-arabinose [extracellular] ⇌ L-arabinose [periplasm]. L-arabinose diffusion extracellular to periplasm, no gene assigned.
- L-arabinose [periplasm] + ATP [cytoplasm] + Water [cytoplasm] → ADP [cytoplasm] + L-arabinose [cytoplasm] + proton [cytoplasm] + hydrogenphosphate [cytoplasm]. L-arabinose transport via ABC system, periplasmatic (EC 3.6.3.17), no gene assigned.
- Arsenobetaine [extracellular] ⇌ Arsenobetaine [periplasm]. Arsenobetaine diffusion extracellular to periplasm, no gene assigned.
- Arsenobetaine [periplasm] + ATP [cytoplasm] + Water [cytoplasm] → ADP [cytoplasm] + Arsenobetaine [cytoplasm] + proton [cytoplasm] + hydrogenphosphate [cytoplasm]. arsenobetaine transport in via ABC system, periplasmatic, no gene assigned.
- calcium(2+) [extracellular] ⇌ calcium(2+) [periplasm]. calcium(2+) diffusion extracellular to periplasm (EC 3.6.3.8), no gene assigned.
- calcium(2+) [periplasm] + proton [cytoplasm] → calcium(2+) [cytoplasm] + proton [periplasm]. Calcium transport via proton antiport, irreversible, periplasmatic, no gene assigned.
- Cob(I)alamin [extracellular] ⇌ Cob(I)alamin [periplasm]. Cob(I)alamin diffusion extracellular to periplasm, no gene assigned.
- ATP [cytoplasm] + Cob(I)alamin [periplasm] + Water [cytoplasm] → ADP [cytoplasm] + Cob(I)alamin [cytoplasm] + proton [cytoplasm] + hydrogenphosphate [cytoplasm]. Cob(1)alamin transport via ABC system, periplasmatic (EC 3.6.3.33), no gene assigned.
- Cob(II)alamin [extracellular] ⇌ Cob(II)alamin [periplasm]. Cob(II)alamin diffusion extracellular to periplasm, no gene assigned.
- ATP [cytoplasm] + Cob(II)alamin [periplasm] + Water [cytoplasm] → ADP [cytoplasm] + Cob(II)alamin [cytoplasm] + proton [cytoplasm] + hydrogenphosphate [cytoplasm]. Cob(II)alamin transport via ABC system, periplasmatic, no gene assigned.
- ATP [cytoplasm] + Cadmium [cytoplasm] + Water [cytoplasm] → ADP [cytoplasm] + Cadmium [periplasm] + proton [cytoplasm] + hydrogenphosphate [cytoplasm]. cadmium transport out via ABC system, periplasmatic, no gene assigned.
- Cadmium [extracellular] ⇌ Cadmium [periplasm]. Cadmium diffusion extracellular to periplasm, no gene assigned.
- Chloride [extracellular] ⇌ Chloride [periplasm]. Chloride diffusion extracellular to periplasm, no gene assigned.
- Chloride [periplasm] ⇌ Chloride [cytoplasm]. Major Facilitator(MFS) TCDB:2.A.1.14.6, periplasmatic, no gene assigned.
- Carbon dioxide [extracellular] ⇌ Carbon dioxide [periplasm]. carbon dioxide diffusion extracellular to periplasm, no gene assigned.
- Carbon dioxide [periplasm] ⇌ Carbon dioxide [cytoplasm]. CO2 Transporter via Diffusion, periplasmatic, no gene assigned.
- Co2+ [extracellular] ⇌ Co2+ [periplasm]. Co2+ diffusion extracellular to periplasm, no gene assigned.
- Co2+ [cytoplasm] ⇌ Co2+ [periplasm]. cobalt transport in/out via permease (no H+), periplasmatic, no gene assigned.
- chromate [cytoplasm] + proton [periplasm] ⇌ chromate [periplasm] + proton [cytoplasm]. chromate transport out via proton antiport, periplasmatic, no gene assigned.
- chromate [extracellular] ⇌ chromate [periplasm]. chromate diffusion extracellular to periplasm, no gene assigned.
- crotonobetaine [extracellular] ⇌ crotonobetaine [periplasm]. crotonobetaine diffusion extracellular to periplasm, no gene assigned.
- ATP [cytoplasm] + crotonobetaine [periplasm] + Water [cytoplasm] → ADP [cytoplasm] + crotonobetaine [cytoplasm] + proton [cytoplasm] + hydrogenphosphate [cytoplasm]. Crotono-betaine ABC transport, periplasmatic, no gene assigned.
- Cu2+ [extracellular] ⇌ Cu2+ [periplasm]. Cu2+ diffusion extracellular to periplasm, no gene assigned.
- ATP [cytoplasm] + Cu2+ [periplasm] + Water [cytoplasm] → ADP [cytoplasm] + Cu2+ [cytoplasm] + proton [cytoplasm] + hydrogenphosphate [cytoplasm]. Copper transport via ABC system, periplasmatic, no gene assigned.
- ATP [cytoplasm] + Cu2+ [cytoplasm] + Water [cytoplasm] → ADP [cytoplasm] + Cu2+ [periplasm] + proton [cytoplasm] + hydrogenphosphate [cytoplasm]. Copper export via ATPase, periplasmatic, no gene assigned.
- L-cysteine [extracellular] ⇌ L-cysteine [periplasm]. L-cysteine diffusion extracellular to periplasm, no gene assigned.
- L-cysteine [periplasm] + proton [periplasm] ⇌ L-cysteine [cytoplasm] + proton [cytoplasm]. L-cysteine reversible transport via proton symport, periplasmatic, no gene assigned.
- Cytidine [extracellular] ⇌ Cytidine [periplasm]. Cytidine diffusion extracellular to periplasm, no gene assigned.
- Cytidine [periplasm] + proton [periplasm] ⇌ Cytidine [cytoplasm] + proton [cytoplasm]. Cytidine Transport in via Proton Symport, Reversible, periplasmatic, no gene assigned.
- 2-deoxyadenosine [extracellular] ⇌ 2-deoxyadenosine [periplasm]. 2-deoxyadenosine diffusion extracellular to periplasm, no gene assigned.
- 2-deoxyadenosine [periplasm] + proton [periplasm] ⇌ 2-deoxyadenosine [cytoplasm] + proton [cytoplasm]. deoxyadenosine transport in via proton symport reversible, periplasmatic, no gene assigned.
- Deoxycytidine [extracellular] ⇌ Deoxycytidine [periplasm]. Deoxycytidine diffusion extracellular to periplasm, no gene assigned.
- Deoxycytidine [periplasm] + proton [periplasm] ⇌ Deoxycytidine [cytoplasm] + proton [cytoplasm]. deoxycytidine transport in via proton symport reversible, periplasmatic, no gene assigned.
- Deoxyguanosine [extracellular] ⇌ Deoxyguanosine [periplasm]. Deoxyguanosine diffusion extracellular to periplasm, no gene assigned.
- Deoxyguanosine [periplasm] + proton [periplasm] → Deoxyguanosine [cytoplasm] + proton [cytoplasm]. deoxyguanosine transport in via proton symport, periplasmatic, no gene assigned.
- Deoxyinosine [extracellular] ⇌ Deoxyinosine [periplasm]. Deoxyinosine diffusion extracellular to periplasm, no gene assigned.
- Deoxyinosine [periplasm] + proton [periplasm] → Deoxyinosine [cytoplasm] + proton [cytoplasm]. deoxyinosine transport in via proton symport, periplasmatic, no gene assigned.
- Deoxyuridine [extracellular] ⇌ Deoxyuridine [periplasm]. Deoxyuridine diffusion extracellular to periplasm, no gene assigned.
- Deoxyuridine [periplasm] + proton [periplasm] → Deoxyuridine [cytoplasm] + proton [cytoplasm]. deoxyuridine transport in via proton symport, periplasmatic, no gene assigned.
- Fe2+ [extracellular] ⇌ Fe2+ [periplasm]. Fe2+ diffusion extracellular to periplasm, no gene assigned.
- ATP [cytoplasm] + Fe2+ [periplasm] + Water [cytoplasm] → ADP [cytoplasm] + Fe2+ [cytoplasm] + proton [cytoplasm] + hydrogenphosphate [cytoplasm]. iron (II) transport via ABC system, periplasmatic, no gene assigned.
- Fe3+ [extracellular] ⇌ Fe3+ [periplasm]. Fe3+ diffusion extracellular to periplasm, no gene assigned.
- ATP [cytoplasm] + Fe3+ [periplasm] + Water [cytoplasm] → ADP [cytoplasm] + Fe3+ [cytoplasm] + proton [cytoplasm] + hydrogenphosphate [cytoplasm]. iron (III) transport via ABC system, periplasmatic (EC 3.6.3.30), no gene assigned.
- Formate [extracellular] ⇌ Formate [periplasm]. Formate diffusion extracellular to periplasm, no gene assigned.
- Formate [periplasm] ⇌ Formate [cytoplasm]. formate transport via diffusion, periplasmatic, no gene assigned.
- Fumarate [extracellular] ⇌ Fumarate [periplasm]. Fumarate diffusion extracellular to periplasm, no gene assigned.
- Fumarate [periplasm] + proton [periplasm] → Fumarate [cytoplasm] + proton [cytoplasm]. fumarate irreversible transport via symport, periplasmatic, no gene assigned.
- D-Galacturonate [cytoplasm] + proton [cytoplasm] ⇌ D-Galacturonate [periplasm] + proton [periplasm]. galacturonate transport in via proton symport, periplasmatic, no gene assigned.
- D-Galacturonate [extracellular] ⇌ D-Galacturonate [periplasm]. D-Galacturonate diffusion extracellular to periplasm, no gene assigned.
- D-Galactose [extracellular] ⇌ D-Galactose [periplasm]. D-Galactose diffusion extracellular to periplasm, no gene assigned.
- ATP [cytoplasm] + D-Galactose [periplasm] + Water [cytoplasm] → ADP [cytoplasm] + D-Galactose [cytoplasm] + proton [cytoplasm] + hydrogenphosphate [cytoplasm]. D-galactose transport via ABC system, periplasmatic (EC 3.6.3.17), no gene assigned.
- gamma-butyrobetaine [extracellular] ⇌ gamma-butyrobetaine [periplasm]. gamma-butyrobetaine diffusion extracellular to periplasm, no gene assigned.
- ATP [cytoplasm] + gamma-butyrobetaine [periplasm] + Water [cytoplasm] → ADP [cytoplasm] + gamma-butyrobetaine [cytoplasm] + proton [cytoplasm] + hydrogenphosphate [cytoplasm]. gbbtn[c] ABC transport, periplasmatic, no gene assigned.
- glycolaldehyde [extracellular] ⇌ glycolaldehyde [periplasm]. glycolaldehyde diffusion extracellular to periplasm, no gene assigned.
- glycolaldehyde [periplasm] ⇌ glycolaldehyde [cytoplasm]. Glycoaldehydye reversible transport, periplasmatic, no gene assigned.
- D-glucuronate [extracellular] ⇌ D-glucuronate [periplasm]. D-glucuronate diffusion extracellular to periplasm, no gene assigned.
- D-glucuronate [periplasm] + proton [periplasm] ⇌ D-glucuronate [cytoplasm] + proton [cytoplasm]. glucuronate transport in via proton symport, periplasmatic, no gene assigned.
- D-glucose [extracellular] ⇌ D-glucose [periplasm]. D-glucose diffusion extracellular to periplasm, no gene assigned.
- ATP [cytoplasm] + D-glucose [periplasm] + Water [cytoplasm] → ADP [cytoplasm] + D-glucose [cytoplasm] + proton [cytoplasm] + hydrogenphosphate [cytoplasm]. D-glucose transport via ABC system, periplasmatic (EC 3.6.3.17), no gene assigned.
- L-glutamate [extracellular] ⇌ L-glutamate [periplasm]. L-glutamate diffusion extracellular to periplasm, no gene assigned.
- L-glutamate [periplasm] + proton [periplasm] ⇌ L-glutamate [cytoplasm] + proton [cytoplasm]. L-glutamate transport via proton symport, reversible, periplasmatic, no gene assigned.
- glycine betaine [extracellular] ⇌ glycine betaine [periplasm]. glycine betaine diffusion extracellular to periplasm, no gene assigned.
- ATP [cytoplasm] + glycine betaine [periplasm] + Water [cytoplasm] → ADP [cytoplasm] + glycine betaine [cytoplasm] + proton [cytoplasm] + hydrogenphosphate [cytoplasm]. Glycine betaine transport via ABC system, periplasmatic, no gene assigned.
- Glycerol [extracellular] ⇌ Glycerol [periplasm]. Glycerol diffusion extracellular to periplasm, no gene assigned.
- Glycerol [cytoplasm] ⇌ Glycerol [periplasm]. Glycerol Transport via Channel, periplasmatic, no gene assigned.
- Oxidized glutathione [extracellular] ⇌ Oxidized glutathione [periplasm]. Oxidized glutathione diffusion extracellular to periplasm, no gene assigned.
- Oxidized glutathione [periplasm] → Oxidized glutathione [cytoplasm]. oxidized glutathione irreversible uniport, periplasmatic, no gene assigned.
- Water [extracellular] ⇌ Water [periplasm]. Water diffusion extracellular to periplasm, no gene assigned.
- Water [periplasm] ⇌ Water [cytoplasm]. H2O Transport via Diffusion, periplasmatic, no gene assigned.
- ATP [cytoplasm] + Water [cytoplasm] + Hg2+ [cytoplasm] → ADP [cytoplasm] + proton [cytoplasm] + Hg2+ [periplasm] + hydrogenphosphate [cytoplasm]. Mercury (Hg+2) ABC transporter, periplasmatic, no gene assigned.
- Hg2+ [extracellular] ⇌ Hg2+ [periplasm]. Hg2+ diffusion extracellular to periplasm, no gene assigned.
- L-histidine [extracellular] ⇌ L-histidine [periplasm]. L-histidine diffusion extracellular to periplasm, no gene assigned.
- proton [periplasm] + L-histidine [periplasm] ⇌ proton [cytoplasm] + L-histidine [cytoplasm]. L-histidine reversible transport via proton symport, periplasmatic, no gene assigned.
- Hypoxanthine [extracellular] ⇌ Hypoxanthine [periplasm]. Hypoxanthine diffusion extracellular to periplasm, no gene assigned.
- Hypoxanthine [periplasm] → Hypoxanthine [cytoplasm]. Hypoxanthine transport irreversible, periplasmatic, no gene assigned.
- proton [extracellular] ⇌ proton [periplasm]. proton diffusion extracellular to periplasm, no gene assigned.
- Inosine [extracellular] ⇌ Inosine [periplasm]. Inosine diffusion extracellular to periplasm, no gene assigned.
- proton [periplasm] + Inosine [periplasm] ⇌ proton [cytoplasm] + Inosine [cytoplasm]. Inosine Transport in via Proton Symport, Reversible, periplasmatic, no gene assigned.
- Isobutyrate, 2-Methylpropanoate [extracellular] ⇌ Isobutyrate, 2-Methylpropanoate [periplasm]. Isobutyrate, 2-Methylpropanoate diffusion extracellular to periplasm, no gene assigned.
- proton [periplasm] + Isobutyrate, 2-Methylpropanoate [periplasm] ⇌ proton [cytoplasm] + Isobutyrate, 2-Methylpropanoate [cytoplasm]. Isobutyrate transport via proton symport, periplasmatic, no gene assigned.
- Isocaproate [extracellular] ⇌ Isocaproate [periplasm]. Isocaproate diffusion extracellular to periplasm, no gene assigned.
- proton [periplasm] + Isocaproate [periplasm] ⇌ proton [cytoplasm] + Isocaproate [cytoplasm]. Isocaproate transport via proton symport, periplasmatic, no gene assigned.
- Isovalerate, 3-Methylbutanoate [extracellular] ⇌ Isovalerate, 3-Methylbutanoate [periplasm]. Isovalerate, 3-Methylbutanoate diffusion extracellular to periplasm, no gene assigned.
- proton [periplasm] + Isovalerate, 3-Methylbutanoate [periplasm] ⇌ proton [cytoplasm] + Isovalerate, 3-Methylbutanoate [cytoplasm]. Isovalerate transport via proton symport, periplasmatic, no gene assigned.
- potassium [extracellular] ⇌ potassium [periplasm]. potassium diffusion extracellular to periplasm, no gene assigned.
- potassium [periplasm] ⇌ potassium [cytoplasm]. potassium transport via uniport reversible (facilitated diffusion), periplasmatic, no gene assigned.
- proton [periplasm] + potassium [cytoplasm] → proton [cytoplasm] + potassium [periplasm]. potassium proton antiporter irreversible, periplasmatic, no gene assigned.
- D-lactate [extracellular] ⇌ D-lactate [periplasm]. D-lactate diffusion extracellular to periplasm, no gene assigned.
- proton [periplasm] + D-lactate [periplasm] ⇌ proton [cytoplasm] + D-lactate [cytoplasm]. D-Lactate Transport via Proton Symport, periplasmatic, no gene assigned.
- Lactose [extracellular] ⇌ Lactose [periplasm]. Lactose diffusion extracellular to periplasm, no gene assigned.
- ATP [cytoplasm] + Water [cytoplasm] + Lactose [periplasm] → ADP [cytoplasm] + proton [cytoplasm] + Lactose [cytoplasm] + hydrogenphosphate [cytoplasm]. lactose transport via ABC system (import), periplasmatic, no gene assigned.
- L-leucine [extracellular] ⇌ L-leucine [periplasm]. L-leucine diffusion extracellular to periplasm, no gene assigned.
- proton [periplasm] + L-leucine [periplasm] ⇌ proton [cytoplasm] + L-leucine [cytoplasm]. L-leucine reversible transport via proton symport, periplasmatic, no gene assigned.
- Laminaribiose [extracellular] ⇌ Laminaribiose [periplasm]. Laminaribiose diffusion extracellular to periplasm, no gene assigned.
- laminarin (n=30 repeat units, beta -1,3 glc) [extracellular] ⇌ laminarin (n=30 repeat units, beta -1,3 glc) [periplasm]. laminarin (n=30 repeat units, beta -1,3 glc) diffusion extracellular to periplasm, no gene assigned.
- L-lysine [extracellular] ⇌ L-lysine [periplasm]. L-lysine diffusion extracellular to periplasm, no gene assigned.
- proton [periplasm] + L-lysine [cytoplasm] ⇌ proton [cytoplasm] + L-lysine [periplasm]. L-lysine transport out via proton antiport reversible, periplasmatic, no gene assigned.
- Maltose [extracellular] ⇌ Maltose [periplasm]. Maltose diffusion extracellular to periplasm, no gene assigned.
- ATP [cytoplasm] + Water [cytoplasm] + Maltose [periplasm] → ADP [cytoplasm] + proton [cytoplasm] + Maltose [cytoplasm] + hydrogenphosphate [cytoplasm]. maltose transport via ABC system, periplasmatic (EC 3.6.3.19), no gene assigned.
- D-Mannose [extracellular] ⇌ D-Mannose [periplasm]. D-Mannose diffusion extracellular to periplasm, no gene assigned.
- ATP [cytoplasm] + Water [cytoplasm] + D-Mannose [periplasm] → ADP [cytoplasm] + proton [cytoplasm] + D-Mannose [cytoplasm] + hydrogenphosphate [cytoplasm]. mannose transport via ABC transporter, periplasmatic, no gene assigned.
- Melibiose [extracellular] ⇌ Melibiose [periplasm]. Melibiose diffusion extracellular to periplasm, no gene assigned.
- ATP [cytoplasm] + Water [cytoplasm] + Melibiose [periplasm] → ADP [cytoplasm] + proton [cytoplasm] + Melibiose [cytoplasm] + hydrogenphosphate [cytoplasm]. melibiose transport via ABC system (import), periplasmatic, no gene assigned.
- L-methionine [extracellular] ⇌ L-methionine [periplasm]. L-methionine diffusion extracellular to periplasm, no gene assigned.
- magnesium [extracellular] ⇌ magnesium [periplasm]. magnesium diffusion extracellular to periplasm, no gene assigned.
- ATP [cytoplasm] + Water [cytoplasm] + magnesium [periplasm] → ADP [cytoplasm] + proton [cytoplasm] + magnesium [cytoplasm] + hydrogenphosphate [cytoplasm]. magnesium transport via ABC system, periplasmatic, no gene assigned.
- magnesium [cytoplasm] ⇌ magnesium [periplasm]. magnesium transport in/out via permease (no H+), periplasmatic, no gene assigned.
- Menaquinone 8 [cytoplasm] ⇌ Menaquinone 8 [periplasm]. Menaquinone Secretion/ Uptake (Menaquinone 8), periplasmatic, no gene assigned.
- Menaquinone 8 [extracellular] ⇌ Menaquinone 8 [periplasm]. Menaquinone 8 diffusion extracellular to periplasm, no gene assigned.
- Mn2+ [extracellular] ⇌ Mn2+ [periplasm]. Mn2+ diffusion extracellular to periplasm, no gene assigned.
- proton [periplasm] + Mn2+ [periplasm] → proton [cytoplasm] + Mn2+ [cytoplasm]. manganese transport in via proton symport, periplasmatic, no gene assigned.
- Sodium [extracellular] ⇌ Sodium [periplasm]. Sodium diffusion extracellular to periplasm, no gene assigned.
- proton [periplasm] + Sodium [cytoplasm] ⇌ proton [cytoplasm] + Sodium [periplasm]. Sodium Proton Antiporter (H:Na Is 1:1), periplasmatic, no gene assigned.
- Ammonium [periplasm] ⇌ Ammonium [cytoplasm]. Transport of Ammonium ion, periplasmatic, no gene assigned.
- Ammonium [extracellular] ⇌ Ammonium [periplasm]. Ammonium diffusion extracellular to periplasm, no gene assigned.
- Nitrate [extracellular] ⇌ Nitrate [periplasm]. Nitrate diffusion extracellular to periplasm, no gene assigned.
- ATP [cytoplasm] + Water [cytoplasm] + Nitrate [periplasm] → ADP [cytoplasm] + proton [cytoplasm] + Nitrate [cytoplasm] + hydrogenphosphate [cytoplasm]. nitrate transport via ABC system, periplasmatic (EC 3.6.3.26), no gene assigned.
- O2 [periplasm] → O2 [cytoplasm]. O2 transport in via diffusion, periplasmatic, no gene assigned.
- O2 [extracellular] ⇌ O2 [periplasm]. O2 diffusion extracellular to periplasm, no gene assigned.
- Lead [extracellular] ⇌ Lead [periplasm]. Lead diffusion extracellular to periplasm, no gene assigned.
- ATP [cytoplasm] + Water [cytoplasm] + Lead [cytoplasm] → ADP [cytoplasm] + proton [cytoplasm] + Lead [periplasm] + hydrogenphosphate [cytoplasm]. Lead (Pb+2) ABC transporter, periplasmatic, no gene assigned.
- Protoheme [extracellular] ⇌ Protoheme [periplasm]. Protoheme diffusion extracellular to periplasm, no gene assigned.
- ATP [cytoplasm] + Water [cytoplasm] + Protoheme [periplasm] → ADP [cytoplasm] + proton [cytoplasm] + Protoheme [cytoplasm] + hydrogenphosphate [cytoplasm]. Heme transport via ABC system, periplasmatic, no gene assigned.
- ATP [cytoplasm] + Water [cytoplasm] + hydrogenphosphate [periplasm] → ADP [cytoplasm] + proton [cytoplasm] + 2 hydrogenphosphate [cytoplasm]. phosphate transport via ABC system, periplasmatic, no gene assigned.
- proton [periplasm] + hydrogenphosphate [periplasm] → proton [cytoplasm] + hydrogenphosphate [cytoplasm]. PIt6b irreversible, periplasmatic, no gene assigned.
- 3 Sodium [periplasm] + hydrogenphosphate [periplasm] → 3 Sodium [cytoplasm] + hydrogenphosphate [cytoplasm]. PIt7ir, periplasmatic, no gene assigned.
- hydrogenphosphate [extracellular] ⇌ hydrogenphosphate [periplasm]. hydrogenphosphate diffusion extracellular to periplasm, no gene assigned.
- proton [cytoplasm] + Propionate [cytoplasm] ⇌ proton [periplasm] + Propionate [periplasm]. Propionate transport via proton symport reversible, periplasmatic, no gene assigned.
- Propionate [extracellular] ⇌ Propionate [periplasm]. propionate diffusion extracellular to periplasm, no gene assigned.
- proton [cytoplasm] + Diphosphate [cytoplasm] → proton [periplasm] + Diphosphate [periplasm]. Diphosphate export via proton symport, periplasmatic, no gene assigned.
- Diphosphate [extracellular] ⇌ Diphosphate [periplasm]. Diphosphate diffusion extracellular to periplasm, no gene assigned.
- L-proline [extracellular] ⇌ L-proline [periplasm]. L-proline diffusion extracellular to periplasm, no gene assigned.
- Sodium [periplasm] + L-proline [periplasm] ⇌ Sodium [cytoplasm] + L-proline [cytoplasm]. proline transporter, periplasmatic, no gene assigned.
- Putrescine [extracellular] ⇌ Putrescine [periplasm]. Putrescine diffusion extracellular to periplasm, no gene assigned.
- ATP [cytoplasm] + Water [cytoplasm] + Putrescine [periplasm] → ADP [cytoplasm] + proton [cytoplasm] + hydrogenphosphate [cytoplasm] + Putrescine [cytoplasm]. Putrescine-ABC transport, periplasmatic (EC 3.6.3.31), no gene assigned.
- Raffinose [extracellular] ⇌ Raffinose [periplasm]. Raffinose diffusion extracellular to periplasm, no gene assigned.
- ATP [cytoplasm] + Water [cytoplasm] + Raffinose [periplasm] → ADP [cytoplasm] + proton [cytoplasm] + hydrogenphosphate [cytoplasm] + Raffinose [cytoplasm]. raffinose transport via ABC system (import), periplasmatic, no gene assigned.
- L-Rhamnose [extracellular] ⇌ L-Rhamnose [periplasm]. L-Rhamnose diffusion extracellular to periplasm, no gene assigned.
- proton [periplasm] + L-Rhamnose [periplasm] ⇌ proton [cytoplasm] + L-Rhamnose [cytoplasm]. L-rhamnose transport via proton symport, periplasmatic, no gene assigned.
- Salicin [extracellular] ⇌ Salicin [periplasm]. Salicin diffusion extracellular to periplasm, no gene assigned.
- Phosphoenolpyruvate [cytoplasm] + Salicin [periplasm] → Pyruvate [cytoplasm] + Salicin 6-phosphate [cytoplasm]. salicin transport via PEP:Pyr PTS, periplasmatic, no gene assigned.
- L-serine [extracellular] ⇌ L-serine [periplasm]. L-serine diffusion extracellular to periplasm, no gene assigned.
- proton [periplasm] + L-serine [periplasm] ⇌ proton [cytoplasm] + L-serine [cytoplasm]. L-serine reversible transport via proton symport, periplasmatic, no gene assigned.
- sulfate [extracellular] ⇌ sulfate [periplasm]. sulfate diffusion extracellular to periplasm, no gene assigned.
- proton [periplasm] + sulfate [periplasm] ⇌ proton [cytoplasm] + sulfate [cytoplasm]. sulfate transport in via proton symport, periplasmatic, no gene assigned.
- Spermidine [extracellular] ⇌ Spermidine [periplasm]. Spermidine diffusion extracellular to periplasm, no gene assigned.
- ATP [cytoplasm] + Water [cytoplasm] + Spermidine [periplasm] → ADP [cytoplasm] + proton [cytoplasm] + hydrogenphosphate [cytoplasm] + Spermidine [cytoplasm]. spermidine transport via ABC system, periplasmatic (EC 3.6.3.31), no gene assigned.
- starch, structure 1 (1,6-{7[1,4-Glc], 4[1,4-Glc]}) [extracellular] ⇌ starch, structure 1 (1,6-{7[1,4-Glc], 4[1,4-Glc]}) [periplasm]. starch, structure 1 (1,6-{7[1,4-Glc], 4[1,4-Glc]}) diffusion extracellular to periplasm, no gene assigned.
- starch, structure 2 (1,6-{2[1,4-Glc], [1,4-Glc]}) [extracellular] ⇌ starch, structure 2 (1,6-{2[1,4-Glc], [1,4-Glc]}) [periplasm]. starch, structure 2 (1,6-{2[1,4-Glc], [1,4-Glc]}) diffusion extracellular to periplasm, no gene assigned.
- Stachyose [extracellular] ⇌ Stachyose [periplasm]. Stachyose diffusion extracellular to periplasm, no gene assigned.
- ATP [cytoplasm] + Water [cytoplasm] + Stachyose [periplasm] → ADP [cytoplasm] + proton [cytoplasm] + hydrogenphosphate [cytoplasm] + Stachyose [cytoplasm]. stachyose transport via ABC system (import), periplasmatic, no gene assigned.
- Succinate [extracellular] ⇌ Succinate [periplasm]. Succinate diffusion extracellular to periplasm, no gene assigned.
- proton [periplasm] + Succinate [periplasm] ⇌ proton [cytoplasm] + Succinate [cytoplasm]. succinate transport via proton symport, periplasmatic, no gene assigned.
- Sucrose [extracellular] ⇌ Sucrose [periplasm]. Sucrose diffusion extracellular to periplasm, no gene assigned.
- proton [periplasm] + Sucrose [periplasm] → proton [cytoplasm] + Sucrose [cytoplasm]. sucrose transport in via proton symport, periplasmatic, no gene assigned.
- Taurine [extracellular] ⇌ Taurine [periplasm]. Taurine diffusion extracellular to periplasm, no gene assigned.
- ATP [cytoplasm] + Water [cytoplasm] + Taurine [periplasm] → ADP [cytoplasm] + proton [cytoplasm] + hydrogenphosphate [cytoplasm] + Taurine [cytoplasm]. taurine transport via ABC system, periplasmatic (EC 3.6.3.36), no gene assigned.
- Thiamin [extracellular] ⇌ Thiamin [periplasm]. Thiamin diffusion extracellular to periplasm, no gene assigned.
- proton [cytoplasm] + Thiamin [periplasm] ⇌ proton [periplasm] + Thiamin [cytoplasm]. Thiamine Transport in via Proton Antiport, periplasmatic, no gene assigned.
- Thymidine [extracellular] ⇌ Thymidine [periplasm]. Thymidine diffusion extracellular to periplasm, no gene assigned.
- proton [periplasm] + Thymidine [periplasm] ⇌ proton [cytoplasm] + Thymidine [cytoplasm]. Thymidine Transport in via Proton Symport Reversible, periplasmatic, no gene assigned.
- Trehalose [extracellular] ⇌ Trehalose [periplasm]. Trehalose diffusion extracellular to periplasm, no gene assigned.
- ATP [cytoplasm] + Water [cytoplasm] + Trehalose [periplasm] → ADP [cytoplasm] + proton [cytoplasm] + hydrogenphosphate [cytoplasm] + Trehalose [cytoplasm]. trehalose  transport via ABC system, periplasmatic, no gene assigned.
- thiosulfate(2-) [extracellular] ⇌ thiosulfate(2-) [periplasm]. thiosulfate(2-) diffusion extracellular to periplasm, no gene assigned.
- ATP [cytoplasm] + Water [cytoplasm] + thiosulfate(2-) [periplasm] → ADP [cytoplasm] + proton [cytoplasm] + hydrogenphosphate [cytoplasm] + thiosulfate(2-) [cytoplasm]. thiosulfate transport via ABC system, periplasmatic (EC 3.6.3.25), no gene assigned.
- tetradecanoate (n-C14:0) [extracellular] ⇌ tetradecanoate (n-C14:0) [periplasm]. tetradecanoate (n-C14:0) diffusion extracellular to periplasm, no gene assigned.
- proton [periplasm] + tetradecanoate (n-C14:0) [periplasm] → proton [cytoplasm] + tetradecanoate (n-C14:0) [cytoplasm]. Tetradecanoate transport via proton symport, periplasmatic, no gene assigned.
- uracil [extracellular] ⇌ uracil [periplasm]. uracil diffusion extracellular to periplasm, no gene assigned.
- proton [periplasm] + uracil [periplasm] → proton [cytoplasm] + uracil [cytoplasm]. uracil transport in via proton symport, periplasmatic, no gene assigned.
- Urea [extracellular] ⇌ Urea [periplasm]. Urea diffusion extracellular to periplasm, no gene assigned.
- Urea [periplasm] ⇌ Urea [cytoplasm]. Urea Transport via Facilitate Diffusion, periplasmatic, no gene assigned.
- Uridine [extracellular] ⇌ Uridine [periplasm]. Uridine diffusion extracellular to periplasm, no gene assigned.
- proton [periplasm] + Uridine [periplasm] ⇌ proton [cytoplasm] + Uridine [cytoplasm]. Uridine Transport in via Proton Symport Reversible, periplasmatic, no gene assigned.
- L-valine [extracellular] ⇌ L-valine [periplasm]. L-valine diffusion extracellular to periplasm, no gene assigned.
- proton [periplasm] + L-valine [periplasm] ⇌ proton [cytoplasm] + L-valine [cytoplasm]. L-valine reversible transport via proton symport, periplasmatic, no gene assigned.
- Xanthine [extracellular] ⇌ Xanthine [periplasm]. Xanthine diffusion extracellular to periplasm, no gene assigned.
- proton [periplasm] + Xanthine [periplasm] → proton [cytoplasm] + Xanthine [cytoplasm]. xanthine transport in via proton symport, periplasmatic, no gene assigned.
- aldehydo-D-xylose [extracellular] ⇌ aldehydo-D-xylose [periplasm]. aldehydo-D-xylose diffusion extracellular to periplasm, no gene assigned.
- ATP [cytoplasm] + Water [cytoplasm] + aldehydo-D-xylose [periplasm] → ADP [cytoplasm] + proton [cytoplasm] + hydrogenphosphate [cytoplasm] + aldehydo-D-xylose [cytoplasm]. D-xylose transport via ABC system, periplasmatic, no gene assigned.
- aldehydo-D-xylose [periplasm] ⇌ aldehydo-D-xylose [cytoplasm]. D-Xylose Reversible Transport, periplasmatic, no gene assigned.
- Zinc [extracellular] ⇌ Zinc [periplasm]. Zinc diffusion extracellular to periplasm, no gene assigned.
- ATP [cytoplasm] + Water [cytoplasm] + Zinc [periplasm] → ADP [cytoplasm] + proton [cytoplasm] + hydrogenphosphate [cytoplasm] + Zinc [cytoplasm]. zinc transport via ABC system, periplasmatic (EC 3.6.3.5), no gene assigned.